Vitamin B12 metabolism in Enterobacter cloacae ERR2221114
Subsystem of AGORA2 Enterobacter cloacae ERR2221114, a genome-scale metabolic model of Enterobacter cloacae ERR2221114, version 2.01. It holds 12 reactions and 5 genes.

reaction | equation | compartment | EC | gene rule | PMID
Cobinamide adenyltransferase | ATP + Cobinamide + H+ <=> Adenosyl cobinamide + triphosphate(5-) | cytosol | 2.5.1.17 | ERR2221114.contigs.RAST.CDS.904 | -
Adenosyl cobinamide kinase | Adenosyl cobinamide + ATP => Adenosyl cobinamide phosphate + ADP + H+ | cytosol | 2.7.1.156 | - | -
Adenosyl cobinamide phosphate guanyltransferase | Adenosyl cobinamide phosphate + GTP + H+ => Adenosine-GDP-cobinamide + Diphosphate | cytosol | 2.7.1.156 | - | -
Adenosylcobalamin 5-phosphate synthase | Adenosine-GDP-cobinamide + N1-(alpha-D-ribosyl)-5,6-dimethylbenzimidazole => Adenosylcobalamin + GMP + H+ | cytosol | 3.1.3.73 | - | -
Oxygen Independent coproporphyrinogen-III oxidase | 2 S-Adenosyl-L-methionine + Coproporphyrinogen III => 2 CO2 + 2 5-Deoxyadenosine + 2 L-methionine + Protoporphyrinogen IX | cytosol | 1.3.99.22 | ERR2221114.contigs.RAST.CDS.3428 | -
protoporphyrinogen oxidase (anaerobic) | 3 Fumarate + Protoporphyrinogen IX => Protoporphyrin + 3 Succinate | cytosol | 1.3.3.4 | ERR2221114.contigs.RAST.CDS.743 | -
cob(I)yrinic acid a,c-diamide adenosyltransferase | ATP + Cob(I)yrinate a,c diamide + H+ => Adenosyl cobyrinate diamide + triphosphate(5-) | cytosol | 2.5.1.17 | ERR2221114.contigs.RAST.CDS.904 | -
alpha-ribazole 5-phosphate phosphatase | N1-(5-Phospho-alpha-D-ribosyl)-5,6-dimethylbenzimidazole + H2O => phosphate + N1-(alpha-D-ribosyl)-5,6-dimethylbenzimidazole | cytosol | 3.1.3.- | - | -
S adenosyl L methionine uroporphyrinogen III C methyltransferase | S-Adenosyl-L-methionine + Uroporphyrinogen III <=> S-Adenosyl-L-homocysteine + H+ + Precorrin 1 | cytosol | - | ERR2221114.contigs.RAST.CDS.611 or ERR2221114.contigs.RAST.CDS.381 | -
S adenosyl L methionine precorrin 1 C methyltransferase | S-Adenosyl-L-methionine + Precorrin 1 <=> S-Adenosyl-L-homocysteine + dihydrosirohydrochlorin | cytosol | - | ERR2221114.contigs.RAST.CDS.381 or ERR2221114.contigs.RAST.CDS.611 | -
sirohydrochlorin dehydrogenase (NAD) | dihydrosirohydrochlorin + NAD+ => H+ + NADH + sirohydrochlorin | cytosol | 1.3.1.76, 2.1.1.107 | - | -
sirohydrochlorin ferrochelatase | Fe2+ + sirohydrochlorin => 3 H+ + Siroheme | cytosol | 2.1.1.107, 1.3.1.76, 4.99.1.4 | ERR2221114.contigs.RAST.CDS.611 or ERR2221114.contigs.RAST.CDS.381 | -

Genes: ERR2221114.contigs.RAST.CDS.904, ERR2221114.contigs.RAST.CDS.3428, ERR2221114.contigs.RAST.CDS.381, ERR2221114.contigs.RAST.CDS.611, ERR2221114.contigs.RAST.CDS.743